Lysine biosynthesis - Thermosulfurimonas marina
KEGG pathway tmai00300
Organism: Thermosulfurimonas marina (Prokaryotes > Bacteria > Thermodesulfobacteriota > Thermosulfurimonas)
The steps and any description are KEGG's general ones. This genome's genes are matched to them by orthology.
Class: Metabolism > Amino acid metabolism

## Lysine biosynthesis, DAP aminotransferase pathway, aspartate => lysine (module M00527, complete in this genome)
Step 1: L-Aspartate => 4-Phospho-L-aspartate. ATP + L-Aspartate <=> ADP + 4-Phospho-L-aspartate (R00480, EC 2.7.2.4). Catalysed by aspartate kinase: FVE67_04920.
Step 2: 4-Phospho-L-aspartate => L-Aspartate 4-semialdehyde. L-Aspartate 4-semialdehyde + Orthophosphate + NADP+ <=> 4-Phospho-L-aspartate + NADPH + H+ (R02291, EC 1.2.1.11). Catalysed by aspartate-semialdehyde dehydrogenase: FVE67_01860.
Step 3: L-Aspartate 4-semialdehyde => (2S,4S)-4-Hydroxy-2,3,4,5-tetrahydrodipicolinate. L-Aspartate 4-semialdehyde + Pyruvate <=> (2S,4S)-4-Hydroxy-2,3,4,5-tetrahydrodipicolinate + H2O (R10147, EC 4.3.3.7). Catalysed by 4-hydroxy-tetrahydrodipicolinate synthase: FVE67_03140.
Step 4: (2S,4S)-4-Hydroxy-2,3,4,5-tetrahydrodipicolinate => 2,3,4,5-Tetrahydrodipicolinate. 2,3,4,5-Tetrahydrodipicolinate + NAD+ + H2O <=> (2S,4S)-4-Hydroxy-2,3,4,5-tetrahydrodipicolinate + NADH + H+ (R04198, EC 1.17.1.8). Catalysed by 4-hydroxy-tetrahydrodipicolinate reductase: FVE67_02020. Alternatively: 2,3,4,5-Tetrahydrodipicolinate + NADP+ + H2O <=> (2S,4S)-4-Hydroxy-2,3,4,5-tetrahydrodipicolinate + NADPH + H+ (R04199, EC 1.17.1.8). Catalysed by 4-hydroxy-tetrahydrodipicolinate reductase: FVE67_02020.
Step 5: 2,3,4,5-Tetrahydrodipicolinate <=> LL-2,6-Diaminoheptanedioate. LL-2,6-Diaminoheptanedioate + 2-Oxoglutarate <=> 2,3,4,5-Tetrahydrodipicolinate + L-Glutamate + H2O (R07613, EC 2.6.1.83). Catalysed by LL-diaminopimelate aminotransferase: FVE67_06730.
Step 6: LL-2,6-Diaminoheptanedioate <=> meso-2,6-Diaminoheptanedioate (R02735, EC 5.1.1.7). Catalysed by diaminopimelate epimerase: FVE67_03570.
Step 7: meso-2,6-Diaminoheptanedioate => L-Lysine. meso-2,6-Diaminoheptanedioate <=> L-Lysine + CO2 (R00451, EC 4.1.1.20). Catalysed by diaminopimelate decarboxylase: lysA (FVE67_04695), FVE67_07975.

## Further reactions
- N-Succinyl-2-L-amino-6-oxoheptanedioate <=> N-Succinyl-LL-2,6-diaminoheptanedioate. N-Succinyl-LL-2,6-diaminoheptanedioate + 2-Oxoglutarate <=> N-Succinyl-2-L-amino-6-oxoheptanedioate + L-Glutamate (R04475, EC 2.6.1.17). Catalysed by acetylornithine/N-succinyldiaminopimelate aminotransferase: FVE67_06590.
- meso-2,6-Diaminoheptanedioate => UDP-N-acetylmuramoyl-L-alanyl-gamma-D-glutamyl-meso-2,6-diaminopimelate. ATP + UDP-N-acetylmuramoyl-L-alanyl-D-glutamate + meso-2,6-Diaminoheptanedioate <=> ADP + Orthophosphate + UDP-N-acetylmuramoyl-L-alanyl-gamma-D-glutamyl-meso-2,6-diaminopimelate (R02788, EC 6.3.2.13). Catalysed by UDP-N-acetylmuramoyl-L-alanyl-D-glutamate--2,6-diaminopimelate ligase: FVE67_02645.
- UDP-N-acetylmuramoyl-L-alanyl-gamma-D-glutamyl-meso-2,6-diaminopimelate => UDP-N-acetylmuramoyl-L-alanyl-D-glutamyl-6-carboxy-L-lysyl-D-alanyl-D-alanine. ATP + UDP-N-acetylmuramoyl-L-alanyl-gamma-D-glutamyl-meso-2,6-diaminopimelate + D-Alanyl-D-alanine <=> ADP + Orthophosphate + UDP-N-acetylmuramoyl-L-alanyl-D-glutamyl-6-carboxy-L-lysyl-D-alanyl-D-alanine (R04617, EC 6.3.2.10). Catalysed by UDP-N-acetylmuramoyl-tripeptide--D-alanyl-D-alanine ligase: FVE67_02640.
- L-Homoserine <=> L-Aspartate 4-semialdehyde. L-Homoserine + NAD+ <=> L-Aspartate 4-semialdehyde + NADH + H+ (R01773, EC 1.1.1.3). Catalysed by homoserine dehydrogenase: FVE67_02785.
- L-Homoserine <=> L-Aspartate 4-semialdehyde. L-Homoserine + NADP+ <=> L-Aspartate 4-semialdehyde + NADPH + H+ (R01775, EC 1.1.1.3). Catalysed by homoserine dehydrogenase: FVE67_02785.

## Compounds on the reference map, across all species
Acetyl-CoA; 2-Oxoglutarate; L-Lysine; L-Aspartate; L-Homoserine; 2-Oxoadipate; L-Aspartate 4-semialdehyde; N6-(L-1,3-Dicarboxypropyl)-L-lysine; LL-2,6-Diaminoheptanedioate; meso-2,6-Diaminoheptanedioate; L-2-Aminoadipate; (R)-2-Hydroxybutane-1,2,4-tricarboxylate; 4-Phospho-L-aspartate; L-2-Amino-6-oxoheptanedioate; 2,3,4,5-Tetrahydrodipicolinate; (Z)-But-1-ene-1,2,4-tricarboxylate; L-2-Aminoadipate 6-semialdehyde; N6-Acetyl-LL-2,6-diaminoheptanedioate; N-Succinyl-LL-2,6-diaminoheptanedioate; N-Succinyl-2-L-amino-6-oxoheptanedioate; UDP-N-acetylmuramoyl-L-alanyl-gamma-D-glutamyl-meso-2,6-diaminopimelate; UDP-N-acetylmuramoyl-L-alanyl-D-glutamyl-6-carboxy-L-lysyl-D-alanyl-D-alanine; alpha-Aminoadipoyl-S-acyl enzyme; N-Acetyl-L-2-amino-6-oxopimelate; L-2-Aminoadipate adenylate; Homoisocitrate; L-Pyrrolysine; LysW-gamma-L-alpha-aminoadipate; LysW-gamma-L-alpha-aminoadipyl 6-phosphate; LysW-gamma-L-alpha-aminoadipate 6-semialdehyde; LysW-gamma-L-lysine; (2S,4S)-4-Hydroxy-2,3,4,5-tetrahydrodipicolinate; (2R,3R)-3-Methylornithine; (2R,3R)-3-Methylornithinyl-N6-lysine; (2R,3R)-3-Methylglutamyl-5-semialdehyde-N6-lysine

## Modules complete in this genome
- Lysine biosynthesis, DAP aminotransferase pathway, aspartate => lysine (M00527)

## Related pathways
- Glycolysis / Gluconeogenesis; Citrate cycle (TCA cycle); Alanine, aspartate and glutamate metabolism; Glycine, serine and threonine metabolism; Lysine degradation; Peptidoglycan biosynthesis; Pyruvate metabolism
